Pathway: Nitrotoluene degradation - Marinobacter alkaliphilus
KEGG pathway mall00633
Organism: Marinobacter alkaliphilus (Prokaryotes > Bacteria > other Gammaproteobacteria > Marinobacter)
The steps and any description are KEGG's general ones. This genome's genes are matched to them by orthology.
Class: Metabolism > Xenobiotics biodegradation and metabolism

## Reactions
Trinitrotoluene => 4-Hydroxylamino-2,6-dinitrotoluene. Trinitrotoluene + 2 NADPH + 2 H+ <=> 4-Hydroxylamino-2,6-dinitrotoluene + 2 NADP+ + H2O (R08014, EC 1.-.-.-). Catalysed by N-ethylmaleimide reductase: PBN92_06870.
Trinitrotoluene => 4-Hydroxylamino-2,6-dinitrotoluene. Trinitrotoluene + 2 NADH + 2 H+ <=> 4-Hydroxylamino-2,6-dinitrotoluene + 2 NAD+ + H2O (R08017, EC 1.-.-.-). Catalysed by N-ethylmaleimide reductase: PBN92_06870.
Trinitrotoluene => 2-Hydroxylamino-4,6-dinitrotoluene. Trinitrotoluene + 2 NADH + 2 H+ <=> 2-Hydroxylamino-4,6-dinitrotoluene + 2 NAD+ + H2O (R08042, EC 1.-.-.-). Catalysed by N-ethylmaleimide reductase: PBN92_06870.
